Drug metabolism - other enzymes - Armigeres subalbatus
KEGG pathway asua00983
Organism: Armigeres subalbatus (Eukaryotes > Animals > Insects > Diptera)
Projected from a reference pathway through KEGG orthologs, so not all of it need apply to this organism.
Class: Metabolism > Xenobiotics biodegradation and metabolism

Reactions
- 5'-Deoxy-5-fluorocytidine => Doxifluridine (JP19/INN). 5'-Deoxy-5-fluorocytidine + H2O <=> 5'-Deoxy-5-fluorouridine + Ammonia (R08221, EC 3.5.4.5). Catalysed by cytidine deaminase: 134213837.
- Fluorouracil (JP19/USP/INN) => 5,6-Dihydro-5-fluorouracil. 5-FU + NADPH + H+ <=> 5,6-Dihydro-5-fluorouracil + NADP+ (R08226, EC 1.3.1.2). Catalysed by dihydropyrimidine dehydrogenase (NADP+): su(r) (134207626).
- 5,6-Dihydro-5-fluorouracil => alpha-Fluoro-beta-ureidopropionic acid. 5,6-Dihydro-5-fluorouracil + H2O <=> alpha-Fluoro-beta-ureidopropionic acid (R08227, EC 3.5.2.2). Catalysed by dihydropyrimidinase: CRMP (134220371).
- alpha-Fluoro-beta-ureidopropionic acid => alpha-Fluoro-beta-alanine. alpha-Fluoro-beta-ureidopropionic acid + H2O <=> alpha-Fluoro-beta-alanine + CO2 + Ammonia (R08228, EC 3.5.1.6). Catalysed by beta-ureidopropionase: 134212812.
- Fluorouracil (JP19/USP/INN) <=> 5-Fluorouridine. 5-FU + alpha-D-Ribose 1-phosphate <=> 5-Fluorouridine + Orthophosphate (R08229, EC 2.4.2.3). Catalysed by uridine phosphorylase: 134207759.
- 5-Fluorouridine => 5-Fluorouridine monophosphate. 5-Fluorouridine + ATP <=> 5-Fluorouridine monophosphate + ADP (R08232, EC 2.7.1.48). Catalysed by uridine kinase: 134211713, Uck (134224708).
- 5-Fluorouridine monophosphate => 5-Fluorouridine diphosphate. ATP + 5-Fluorouridine monophosphate <=> ADP + 5-Fluorouridine diphosphate (R11891, EC 2.7.4.14). Catalysed by UMP-CMP kinase: Dak1 (134219427).
- 5-Fluorouridine diphosphate => 5-Fluorodeoxyuridine diphosphate. 5-Fluorodeoxyuridine diphosphate + Thioredoxin disulfide + H2O <=> 5-Fluorouridine diphosphate + Thioredoxin (R11893, EC 1.17.4.1). Catalysed by ribonucleoside-diphosphate reductase subunit M1: RnrL (134212281); ribonucleoside-diphosphate reductase subunit M2: RnrS (134211246).
- 5-Fluorodeoxyuridine diphosphate => 5-Fluorodeoxyuridine triphosphate. ATP + 5-Fluorodeoxyuridine diphosphate <=> ADP + 5-Fluorodeoxyuridine triphosphate (R11895, EC 2.7.4.6). Catalysed by nucleoside-diphosphate kinase: awd (134210633), nmdyn-D7 (134215985), 134227375.
- 5-Fluorodeoxyuridine triphosphate => 5-Fluorodeoxyuridine monophosphate. 5-Fluorodeoxyuridine triphosphate + H2O <=> 5-Fluorodeoxyuridine monophosphate + Diphosphate (R11896, EC 3.6.1.23). Catalysed by dUTP diphosphatase: dUTPase (134212414).
- 5-Fluorodeoxyuridine monophosphate => 5-Fluorodeoxyuridine diphosphate. ATP + 5-Fluorodeoxyuridine monophosphate <=> ADP + 5-Fluorodeoxyuridine diphosphate (R11892, EC 2.7.4.14). Catalysed by UMP-CMP kinase: Dak1.
- 5-Fluorouridine diphosphate => 5-Fluorouridine triphosphate. ATP + 5-Fluorouridine diphosphate <=> ADP + 5-Fluorouridine triphosphate (R11894, EC 2.7.4.6). Catalysed by nucleoside-diphosphate kinase: awd, nmdyn-D7, 134227375.
- Fluorouracil (JP19/USP/INN) => 5-Fluorouridine monophosphate. 5-FU + 5-Phospho-alpha-D-ribose 1-diphosphate <=> 5-Fluorouridine monophosphate + Diphosphate (R08231, EC 2.4.2.10). Catalysed by uridine monophosphate synthetase: r-l (134227797).
- Mercaptopurine (INN) => 6-Thiourate. 6-Mercaptopurine + 2 H2O + 2 Oxygen <=> 6-Thiourate + 2 Hydrogen peroxide (R08235, EC 1.17.3.2). Catalysed by xanthine dehydrogenase/oxidase: 134208732, 134211342, 134211344, 134211345, 134211347, 134211350, ry (134213669), 134213671, 134215572, 134215573, 134215575, 134215576.
- 6-Thioinosine-5'-monophosphate => 6-Thioxanthine 5'-monophosphate. 6-Thioinosine-5'-monophosphate + NAD+ + H2O <=> 6-Thioxanthine 5'-monophosphate + NADH + H+ (R08240, EC 1.1.1.205). Catalysed by IMP dehydrogenase: ras (134226765).
- 6-Thioxanthine 5'-monophosphate => 6-Thioguanosine monophosphate. 6-Thioxanthine 5'-monophosphate + ATP + L-Glutamine + H2O <=> 6-Thioguanosine monophosphate + AMP + Diphosphate + L-Glutamate (R08244, EC 6.3.5.2). Catalysed by GMP synthase (glutamine-hydrolysing): bur (134212264).
- 6-Mercaptopurine ribonucleoside triphosphate => 6-Thioinosine-5'-monophosphate. 6-Mercaptopurine ribonucleoside triphosphate + H2O <=> 6-Thioinosine-5'-monophosphate + Diphosphate (R08243, EC 3.6.1.66). Catalysed by XTP/dITP diphosphohydrolase: 134217171.
- Hepatotoxins => R-S-Glutathione. Hepatotoxins + Glutathione <=> R-S-Glutathione (R11905, EC 2.5.1.18). Catalysed by glutathione S-transferase: 134203566, 134203572, 134203963, 134203964, gfzf (134205385), GstT4 (134205681), 134205951, 134207273, 134207274, 134207718, 134207719, 134208076, 134208077, 134208082, 134211589, 134213093, 134213094, 134213095, 134213096, 134213098, 134213099, 134213516, 134213766, 134215679, 134215770, 134217252, 134219895, 134221135, 134221674, 134221691, 134227275, 134227925, 134227929.
- SN-38 => SN38 glucuronide. SN-38 + UDP-glucuronate <=> SN38 glucuronide + UDP (R08259, EC 2.4.1.17). Catalysed by glucuronosyltransferase: 134205185, 134205186, 134208781, 134211584, 134212917, 134213193, 134213676, 134213678, 134215337, 134215338, 134215339, 134215638, 134215848, 134217064, 134217065, 134217066, 134217069, 134217070, 134217072, 134218152, 134218456, 134218457, 134221388, 134226717, 134227580.
- SN38 glucuronide => SN-38. SN38 glucuronide + H2O <=> SN-38 + D-Glucuronate (R08260, EC 3.2.1.31). Catalysed by beta-glucuronidase: 134224803.
